External stimuli response > temperature > heat response > organellar chaperone (Clp-p/Clp-m)
Micromonas commoda, MapMan bin assignment (PLAZA 5.0)

Identifier: 26.4.2.4
Parent bin: External stimuli response > temperature > heat response

Genes assigned to this bin (1):
- MCO09G602
